Oxidative phosphorylation - Sinorhizobium kummerowiae
KEGG pathway skm00190
Organism: Sinorhizobium kummerowiae (Prokaryotes > Bacteria > Alphaproteobacteria > Sinorhizobium)
Projected from a reference pathway through KEGG orthologs, so not all of it need apply to this organism.
Class: Metabolism > Energy metabolism

## Reactions
- Succinate + Quinone => Fumarate + Hydroquinone. Quinone + Succinate <=> Hydroquinone + Fumarate (R02164, EC 1.3.5.1). Catalysed by succinate dehydrogenase flavoprotein subunit: sdhA (PZL22_003392); succinate dehydrogenase iron-sulfur subunit: PZL22_003391; succinate dehydrogenase cytochrome b subunit: sdhC (PZL22_003394); succinate dehydrogenase membrane anchor subunit: sdhD (PZL22_003393).
- Ubiquinone + NADH + H+ => Ubiquinol + NAD+. Ubiquinone + NADH + H+ + 4 H+ <=> Ubiquinol + NAD+ + 4 H+ (R11945, EC 7.1.1.2). Catalysed by NADH-quinone oxidoreductase subunit A: PZL22_001423, PZL22_005037; NADH-quinone oxidoreductase subunit B: PZL22_001424, nuoB (PZL22_005036); NADH-quinone oxidoreductase subunit C: PZL22_001425, PZL22_005035; NADH-quinone oxidoreductase subunit D: PZL22_001426, nuoD (PZL22_005034); NADH-quinone oxidoreductase subunit E: nuoE (PZL22_001428), PZL22_001430, nuoE (PZL22_005033); NADH-quinone oxidoreductase subunit F: nuoF (PZL22_001429), nuoF (PZL22_005032); NADH-quinone oxidoreductase subunit G: nuoG (PZL22_001431), nuoG (PZL22_005031); NADH-quinone oxidoreductase subunit H: nuoH (PZL22_001432), nuoH (PZL22_005028); NADH-quinone oxidoreductase subunit I: nuoI (PZL22_001433), PZL22_005029; NADH-quinone oxidoreductase subunit J: PZL22_001434, PZL22_005044; NADH-quinone oxidoreductase subunit K: nuoK (PZL22_001435), nuoK (PZL22_005043); NADH-quinone oxidoreductase subunit L: nuoL (PZL22_001436); NADH-quinone oxidoreductase subunit M: PZL22_001437, PZL22_005039; NADH-quinone oxidoreductase subunit N: nuoN (PZL22_001438), PZL22_005038.

## Other genes on the map
- PZL22_000198: c-type cytochrome [K02275; EC 7.1.1.9]
- ctaD (PZL22_000200): cytochrome c oxidase subunit I [K15408; EC 7.1.1.9]
- cyoA (PZL22_000531): ubiquinol oxidase subunit II [K02297; EC 7.1.1.3]
- cyoB (PZL22_000532): cytochrome o ubiquinol oxidase subunit I [K02298; EC 7.1.1.3]
- cyoC (PZL22_000533): cytochrome o ubiquinol oxidase subunit III [K02299]
- cyoD (PZL22_000534): cytochrome o ubiquinol oxidase subunit IV [K02300]
- PZL22_000950: cytochrome c family protein [K08738]
- PZL22_002072: cytochrome c1 [K00413]
- PZL22_002073: cytochrome b N-terminal domain-containing protein [K00412]
- petA (PZL22_002074): ubiquinol-cytochrome c reductase iron-sulfur subunit [K00411; EC 7.1.1.8]
- PZL22_002412: NAD(P)/FAD-dependent oxidoreductase [K03885; EC 1.6.5.9]
- PZL22_002850: cytochrome c family protein [K08738]
- PZL22_002851: cytochrome c oxidase subunit II [K02275; EC 7.1.1.9]
- ctaD (PZL22_002852): cytochrome c oxidase subunit I [K02274; EC 7.1.1.9]
- PZL22_002853: cytochrome c oxidase subunit 3 [K02276; EC 7.1.1.9]
- PZL22_002854: heme-copper oxidase subunit III family protein [K02276; EC 7.1.1.9]
- PZL22_002855: cytochrome C oxidase subunit IV family protein [K02277; EC 7.1.1.9]
- PZL22_003355: F0F1 ATP synthase subunit epsilon [K02114]
- atpD (PZL22_003356): F0F1 ATP synthase subunit beta [K02112; EC 7.1.2.2, 7.2.2.1]
- PZL22_003357: F0F1 ATP synthase subunit gamma [K02115]
- atpA (PZL22_003358): F0F1 ATP synthase subunit alpha [K02111; EC 7.1.2.2, 7.2.2.1]
- PZL22_003359: F0F1 ATP synthase subunit delta [K02113]
- ppa (PZL22_003409): inorganic diphosphatase [K01507; EC 3.6.1.1]
- PZL22_003838: cytochrome c family protein [K08738]
- ppk2 (PZL22_004111): polyphosphate kinase 2 [K22468; EC 2.7.4.34]
- cydB (PZL22_004162): cytochrome d ubiquinol oxidase subunit II [K00426; EC 7.1.1.7]
- PZL22_004163: cytochrome ubiquinol oxidase subunit I [K00425; EC 7.1.1.7]
- PZL22_004444: F0F1 ATP synthase subunit A [K02108]
- PZL22_004445: F0F1 ATP synthase subunit C [K02110]
- PZL22_004446: F0F1 ATP synthase subunit B [K02109]
- PZL22_004447: F0F1 ATP synthase subunit B [K02109]
- coxB (PZL22_004515): cytochrome c oxidase subunit II [K02275; EC 7.1.1.9]
- ctaD (PZL22_004516): cytochrome c oxidase subunit I [K02274; EC 7.1.1.9]
- PZL22_004517: heme o synthase [K02257; EC 2.5.1.141]
- PZL22_004519: cytochrome c oxidase assembly protein [K02258]
- PZL22_004520: cytochrome c oxidase subunit 3 [K02276; EC 7.1.1.9]
- PZL22_004804: RNA degradosome polyphosphate kinase [K00937; EC 2.7.4.1]
- PZL22_004859: COX15/CtaA family protein [K02259; EC 1.17.99.9]
- PZL22_005011: cytochrome c family protein [K08738]
- ppk2 (PZL22_005736): polyphosphate kinase 2 [K22468; EC 2.7.4.34]
- ccoN (PZL22_005919): cytochrome-c oxidase, cbb3-type subunit I [K00404; EC 7.1.1.9]
- ccoO (PZL22_005920): cytochrome-c oxidase, cbb3-type subunit II [K00405]
- PZL22_005921: CcoQ/FixQ family Cbb3-type cytochrome c oxidase assembly chaperone [K00407]
- ccoP (PZL22_005922): cytochrome-c oxidase, cbb3-type subunit III [K00406]
- ppk2 (PZL22_005952): polyphosphate kinase 2 [K22468; EC 2.7.4.34]
- ccoN (PZL22_006066): cytochrome-c oxidase, cbb3-type subunit I [K00404; EC 7.1.1.9]
- ccoO (PZL22_006067): cytochrome-c oxidase, cbb3-type subunit II [K00405]
- PZL22_006068: CcoQ/FixQ family Cbb3-type cytochrome c oxidase assembly chaperone [K00407]
- ccoP (PZL22_006069): cytochrome-c oxidase, cbb3-type subunit III [K00406]
- ccoN (PZL22_006105): cytochrome-c oxidase, cbb3-type subunit I [K00404; EC 7.1.1.9]
- ccoO (PZL22_006106): cytochrome-c oxidase, cbb3-type subunit II [K00405]
- PZL22_006107: CcoQ/FixQ family Cbb3-type cytochrome c oxidase assembly chaperone [K00407]
- ccoP (PZL22_006108): cytochrome-c oxidase, cbb3-type subunit III [K00406]
- PZL22_006270: c-type cytochrome [K08738]

## Compounds on the reference map, across all species
H2O; ATP; NAD+; NADH; Oxygen; ADP; Orthophosphate; Diphosphate; Succinate; H+; Fumarate; Triphosphate

## Modules complete in this genome
- Cytochrome c oxidase, cbb3-type (M00156)
- NADH:quinone oxidoreductase, prokaryotes (M00144)
- Succinate dehydrogenase, prokaryotes (M00149)
- Cytochrome bc1 complex respiratory unit (M00151)
- Cytochrome c oxidase, prokaryotes (M00155)
- Cytochrome o ubiquinol oxidase (M00417)
- F-type ATPase, prokaryotes and chloroplasts (M00157)
